Siroheme biosynthesis in endosymbiont of Escarpia spicata

Class: Porphyrin-containing compound metabolism. Proteins placed by automatic annotation (unreviewed entries).

Sub-pathway: precorrin-2 from uroporphyrinogen III
Step 1 of 1: uroporphyrinogen-III C-methyltransferase (EC 2.1.1.107); sirohydrochlorin ferrochelatase (EC 4.99.1.4); precorrin-2 dehydrogenase (EC 1.3.1.76). Genes: cobA (DIZ78_03335, A0A370DRB5)
  uroporphyrinogen III + 2 S-adenosyl-L-methionine = precorrin-2 + 2 S-adenosyl-L-homocysteine + H(+) [RHEA:32459]
  siroheme + 2 H(+) = sirohydrochlorin + Fe(2+) [RHEA:24360]
  precorrin-2 + NAD(+) = sirohydrochlorin + NADH + 2 H(+) [RHEA:15613]
